Transport reactions in Rattus norvegicus (part 22 of 23)
Subsystem of Rat-GEM, a genome-scale metabolic model of Rattus norvegicus, version 2.1.0. It holds 4013 reactions and 532 genes.

3705. transport of glycerol (cytosol to mitochondria) (MAR00446)
   glycerol [cytosol] <-> glycerol [mitochondria]
   Evidence: PMID 9124577

3706. transport of PE-LD pool (cytosol to extracellular) (MAR00469)
   ATP [cytosol] + H2O [cytosol] + PE-LD pool [cytosol] -> ADP [cytosol] + H+ [cytosol] + PE-LD pool [extracellular] + Pi [cytosol]
   Evidence: PMID 12663868, 16622704, 17404808

3707. Phosphatidylethanolamine Flippase (MAR01594), EC 7.6.2.1
   ATP [cytosol] + H2O [cytosol] + PE-LD pool [extracellular] -> ADP [cytosol] + H+ [cytosol] + PE-LD pool [cytosol] + Pi [cytosol]
   Genes: Abcb4 or Atp8a1 or Atp10a
   Evidence: PMID 10198212, 10856717, 11353404

3708. Phosphatidylethanolamine Flippase (MAR01596), EC 7.6.2.1
   ATP [cytosol] + H2O [cytosol] + PE-LD pool [cytosol] -> ADP [cytosol] + H+ [cytosol] + PE-LD pool [mitochondria] + Pi [cytosol]
   Genes: Atp8a1 or Atp10a
   Evidence: PMID 10198212, 10856717, 11353404

3709. transport of PE-LD pool (cytosol to mitochondria) (MAR08528)
   PE-LD pool [cytosol] <-> PE-LD pool [mitochondria]

3710. Phosphatidylethanolamine Transport (MAR01601), EC 2.3.1.12
   PE-LD pool [extracellular] <-> PE-LD pool [cytosol]
   Evidence: PMID 11591435, 12814641, 15599942, 1679347, 7487879, 8188243

3711. transport of PE-LD pool (cytosol to Golgi apparatus) (MAR08527)
   PE-LD pool [cytosol] <-> PE-LD pool [Golgi apparatus]

3712. Transport of Iron (Fe2+), Mitochondrial (MAR01046)
   Fe2+ [cytosol] + H+ [inner mitochondria] -> Fe2+ [mitochondria] + H+ [mitochondria]
   Evidence: PMID 10383398, 12755454

3713. transport of leukotriene E4 (cytosol to extracellular) (MAR01086)
   leukotriene E4 [cytosol] <-> leukotriene E4 [extracellular]
   Genes: Slc22a22
   Evidence: PMID 12883891, 12856180, 11023036, 1554704, 18021224, 4553030, 793184, 8725559, 8781017, 12739169

3714. transport of leukotriene E4 (cytosol to nucleus) (MAR01089)
   leukotriene E4 [cytosol] <-> leukotriene E4 [nucleus]

3715. transport of leukotriene A4 (cytosol to nucleus) (MAR01094)
   leukotriene A4 [cytosol] <-> leukotriene A4 [nucleus]

3716. transport of leukotriene B4 (cytosol to peroxisome) (MAR01104)
   leukotriene B4 [cytosol] <-> leukotriene B4 [peroxisome]

3717. transport of leukotriene E4 (cytosol to peroxisome) (MAR01286)
   leukotriene E4 [cytosol] -> leukotriene E4 [peroxisome]

3718. Transport of Thromboxane B2 (MAR01316)
   thromboxane B2 [cytosol] <-> thromboxane B2 [endoplasmic reticulum]

3719. transport of cholesterol (cytosol to endoplasmic reticulum) (MAR01530)
   cholesterol [cytosol] <-> cholesterol [endoplasmic reticulum]

3720. transport of cholesterol (cytosol to endoplasmic reticulum) (MAR01910)
   ATP [endoplasmic reticulum] + cholesterol [endoplasmic reticulum] + H2O [endoplasmic reticulum] -> ADP [endoplasmic reticulum] + cholesterol [cytosol] + H+ [endoplasmic reticulum] + Pi [endoplasmic reticulum]
   Evidence: PMID 15209530

3721. transport of cholesterol (cytosol to extracellular) (MAR01911)
   ATP [cytosol] + cholesterol [cytosol] + H2O [cytosol] -> ADP [cytosol] + cholesterol [extracellular] + H+ [cytosol] + Pi [cytosol]
   Genes: (Abcg5 and Abcg8) or Abca1 or Abcg1
   Evidence: PMID 12663868, 16622704, 17404808

3722. transport of cholesterol (cytosol to Golgi apparatus) (MAR01916)
   cholesterol [cytosol] <-> cholesterol [Golgi apparatus]
   Genes: Hdlbp or Npc1

3723. transport of cholesterol (cytosol to Golgi apparatus) (MAR08661)
   ATP [cytosol] + cholesterol [Golgi apparatus] + H2O [cytosol] -> ADP [cytosol] + cholesterol [cytosol] + H+ [cytosol] + Pi [cytosol]
   Genes: Abca1

3724. transport of cholesterol (cytosol to lysosome) (MAR01917)
   cholesterol [cytosol] <-> cholesterol [lysosome]
   Genes: Hdlbp or Npc1

3725. transport of cholesterol (lysosome to endoplasmic reticulum) (MAR05045)
   cholesterol [lysosome] <-> cholesterol [endoplasmic reticulum]

3726. ATP-Binding Cassette (ABC) Tcdb:3.A.1.204.5 (MAR02221)
   ATP [endoplasmic reticulum] + cholesterol [endoplasmic reticulum] + H2O [endoplasmic reticulum] -> ADP [endoplasmic reticulum] + cholesterol [extracellular] + H+ [endoplasmic reticulum] + Pi [endoplasmic reticulum]
   Genes: Abcg5 and Abcg8
   Evidence: PMID 15209530

3727. 3'-phosphoadenylyl-sulfate:cholesterol sulfotransferase (MAR01919), EC 2.8.2.2
   cholesterol + PAPS -> cholesterol-sulfate + H+ + PAP  (cytosol)
   Genes: Sult2b1 or Sult1a1

3728. transport of cholesterol-sulfate (cytosol to endoplasmic reticulum) (MAR07949)
   cholesterol-sulfate [cytosol] <-> cholesterol-sulfate [endoplasmic reticulum]

3729. Transport of Cholesterol Sulfate, Extracellular Space, within Lipoproteins (MAR11888)
   cholesterol-sulfate [cytosol] -> cholesterol-sulfate [extracellular]
   Evidence: PMID 10998465

3730. Transport of pristanoyl-CoA, Peroxisomal (MAR01647)
   pristanoyl-CoA [peroxisome] <-> pristanoyl-CoA [cytosol]

3731. Transport of Pristanoylcoa from Cytosol to Peroxisomes (MAR06775)
   ATP [cytosol] + H2O [cytosol] + pristanoyl-CoA [cytosol] -> ADP [cytosol] + H+ [cytosol] + Pi [cytosol] + pristanoyl-CoA [peroxisome]
   Genes: Abcd3
   Evidence: PMID 11356164

3732. Phosphatidylserine Scramblase (MAR01657)
   PS-LD pool [cytosol] <-> PS-LD pool [Golgi apparatus]
   Evidence: PMID 10856717

3733. Phosphatidylserine Flippase (MAR01661)
   ATP [cytosol] + H2O [cytosol] + PS-LD pool [extracellular] -> ADP [cytosol] + H+ [cytosol] + Pi [cytosol] + PS-LD pool [cytosol]
   Genes: Atp8a1 or Atp10a
   Evidence: PMID 10198212, 10856717, 11353404

3734. Phosphatidylserine Flippase (MAR01664)
   ATP [cytosol] + H2O [cytosol] + PS-LD pool [cytosol] -> ADP [cytosol] + H+ [cytosol] + Pi [cytosol] + PS-LD pool [mitochondria]
   Genes: Atp8a1 or Atp10a
   Evidence: PMID 10198212, 10856717, 11353404

3735. Transport of Phosphatidylserine (MAR01669), EC 2.7.8.8
   PS-LD pool [extracellular] <-> PS-LD pool [cytosol]

3736. Phosphatidylserine Transport by ABCa1 (MAR09901)
   ATP [cytosol] + H2O [cytosol] + PS-LD pool [cytosol] -> ADP [cytosol] + H+ [cytosol] + Pi [cytosol] + PS-LD pool [extracellular]
   Genes: Abca1

3737. transport of 7alpha-hydroxycholest-4-en-3-one (cytosol to endoplasmic reticulum) (MAR01672)
   7alpha-hydroxycholest-4-en-3-one [cytosol] <-> 7alpha-hydroxycholest-4-en-3-one [endoplasmic reticulum]
   Evidence: PMID 12543708

3738. Active Transport (MAR02297)
   7alpha-hydroxycholest-4-en-3-one [endoplasmic reticulum] + ATP [endoplasmic reticulum] + H2O [endoplasmic reticulum] -> 7alpha-hydroxycholest-4-en-3-one [cytosol] + ADP [endoplasmic reticulum] + H+ [endoplasmic reticulum] + Pi [endoplasmic reticulum]
   Evidence: PMID 12543708

3739. Transport of 7Alpha-Hydroxycholest-4-En-3-One, Active Transport (MAR11383)
   7alpha-hydroxycholest-4-en-3-one [cytosol] + ATP [cytosol] + H2O [cytosol] -> 7alpha-hydroxycholest-4-en-3-one [extracellular] + ADP [cytosol] + H+ [cytosol] + Pi [cytosol]
   Genes: Abcb11 or Abcc3
   Evidence: PMID 19498215

3740. Transport of 7Alpha-Hydroxycholest-4-En-3-One, Sodium Symport (MAR11384)
   7alpha-hydroxycholest-4-en-3-one [cytosol] + Na+ [cytosol] <-> 7alpha-hydroxycholest-4-en-3-one [extracellular] + Na+ [extracellular]
   Genes: Slc10a1
   Evidence: PMID 19498215

3741. Ribose Transport in via Proton Symporter (MAR01707)
   H+ [extracellular] + ribose [extracellular] -> H+ [cytosol] + ribose [cytosol]
   Evidence: PMID 15234337

3742. transport of ribose (cytosol to extracellular) (MAR04958)
   ribose [cytosol] <-> ribose [extracellular]
   Evidence: PMID 15234337

3743. Thiamine Transport in via Proton Symport, Mitochondrial (MAR01791), EC 2.3.1.21
   H+ [inner mitochondria] + thiamin [cytosol] -> H+ [mitochondria] + thiamin [mitochondria]
   Evidence: PMID 12014993

3744. Vitamin D3 Transport from Mitochondria (MAR01822)
   vitamin D3 [mitochondria] <-> vitamin D3 [cytosol]

3745. transport of vitamin D3 (cytosol to mitochondria) (MAR02116)
   H+ [inner mitochondria] + vitamin D3 [cytosol] -> H+ [mitochondria] + vitamin D3 [mitochondria]

3746. transport of vitamin D3 (cytosol to extracellular) (MAR08015)
   vitamin D3 [cytosol] -> vitamin D3 [extracellular]

3747. transport of calcitriol (cytosol to mitochondria) (MAR02127)
   calcitriol [cytosol] <-> calcitriol [mitochondria]

3748. calcitriol,adrenodoxin:oxygen oxidoreductase (24-hydroxylating) (MAR02141), EC 1.14.15.16
   calcitriol + H+ + NADPH + O2 -> calcitetrol + H2O + NADP+  (mitochondria)
   Genes: Cyp24a1

3749. transport of fructose (cytosol to extracellular) (MAR04321)
   fructose [cytosol] <-> fructose [extracellular]
   Genes: Slc2a9 or Slc2a8 or Slc2a5 or Slc2a2 or Slc2a7
   Evidence: PMID 12750891

3750. transport of fructose (cytosol to extracellular) (MAR08872)
   fructose [extracellular] + Na+ [extracellular] -> fructose [cytosol] + Na+ [cytosol]
   Genes: Slc5a9

3751. transport of 5-aminolevulinate (cytosol to mitochondria) (MAR04743)
   5-aminolevulinate [cytosol] <-> 5-aminolevulinate [mitochondria]

3752. transport of inositol (cytosol to endoplasmic reticulum) (MAR04860)
   inositol [cytosol] -> inositol [endoplasmic reticulum]
   Evidence: PMID 10785372, 1313850, 1992775, 3085711, 7822436, 8240303

3753. transport of inositol (cytosol to extracellular) (MAR04861)
   inositol [cytosol] <-> inositol [extracellular]
   Genes: Slc2a13
   Evidence: PMID 10785372, 1313850, 1992775, 3085711, 7822436, 8240303

3754. transport of inositol (cytosol to extracellular) (MAR08911)
   inositol [extracellular] + Na+ [extracellular] -> inositol [cytosol] + Na+ [cytosol]
   Genes: Slc5a3

3755. transport of inositol (cytosol to extracellular) (MAR08912)
   inositol [extracellular] + 2 Na+ [extracellular] -> inositol [cytosol] + 2 Na+ [cytosol]
   Genes: Slc5a11 or Slc5a3

3756. transport of inositol (cytosol to extracellular) (MAR09611)
   H+ [extracellular] + inositol [extracellular] -> H+ [cytosol] + inositol [cytosol]
   Genes: Slc2a13

3757. transport of thymidine (cytosol to extracellular) (MAR04983)
   Na+ [extracellular] + thymidine [extracellular] -> Na+ [cytosol] + thymidine [cytosol]
   Genes: Slc28a1
   Evidence: PMID 12856181, 10772724

3758. transport of thymidine (cytosol to mitochondria) (MAR05033)
   thymidine [cytosol] <-> thymidine [mitochondria]
   Genes: Slc29a1
   Evidence: PMID 12838422, 12006583, 14747464, 16595656, 17187757, 17279066, 7479738

3759. transport of thymidine (cytosol to extracellular) (MAR05034)
   thymidine [cytosol] <-> thymidine [extracellular]
   Genes: Slc29a1 or Slc29a2
   Evidence: PMID 12838422, 12006583, 14747464, 16595656, 17187757, 17279066, 7479738

3760. transport of thymidine (cytosol to extracellular) (MAR06356)
   2 Na+ [extracellular] + thymidine [extracellular] -> 2 Na+ [cytosol] + thymidine [cytosol]
   Genes: Slc28a3
   Evidence: PMID 12856181

3761. transport of thymidine (cytosol to lysosome) (MAR07726)
   thymidine [cytosol] <-> thymidine [lysosome]
   Genes: Slc29a3

3762. Thymidine Transport in via Proton Symport Reversible (MAR11417)
   H+ [extracellular] + thymidine [extracellular] <-> H+ [cytosol] + thymidine [cytosol]
   Genes: Slc28a3

3763. transport of nicotinate (cytosol to extracellular) (MAR04989)
   nicotinate [cytosol] <-> nicotinate [extracellular]
   Evidence: PMID 17928533

3764. Transport of Nicotinate (MAR07154)
   H+ [extracellular] + nicotinate [extracellular] -> H+ [cytosol] + nicotinate [cytosol]
   Genes: Slc22a13
   Evidence: PMID 18411268, 15728713

3765. Nicotinate Transport by Smct1 (MAR09896)
   Na+ [extracellular] + nicotinate [extracellular] <-> Na+ [cytosol] + nicotinate [cytosol]
   Genes: Slc5a8

3766. transport of creatine (cytosol to extracellular) (MAR04992)
   creatine [cytosol] <-> creatine [extracellular]
   Genes: Slc6a8 or Slc16a9
   Evidence: PMID 11165387, 12110547, 12145274, 15918910, 3896131, 9386672

3767. transport of creatine (cytosol to extracellular) (MAR08429)
   creatine [extracellular] + 2 Na+ [extracellular] -> creatine [cytosol] + 2 Na+ [cytosol]
   Genes: Slc6a8

3768. transport of creatine (cytosol to mitochondria) (MAR08428)
   creatine [cytosol] -> creatine [mitochondria]

3769. transport of deoxyguanosine (cytosol to mitochondria) (MAR04997)
   deoxyguanosine [cytosol] -> deoxyguanosine [mitochondria]
   Genes: Slc29a1 or Slc29a2
   Evidence: PMID 12006583, 16595656, 17187757, 3566277

3770. transport of histamine (cytosol to extracellular) (MAR04999)
   histamine [cytosol] <-> histamine [extracellular]
   Genes: Slc22a2 or Slc22a3 or Slc22a1
   Evidence: PMID 12883891

3771. S-Adenosyl-L-Methionine:Histamine N-Tele-Methyltransferase, Extracellular (MAR11777)
   histamine + SAM -> H+ + N-methylhistamine + SAH  (extracellular)
   Genes: Hnmt
   Evidence: PMID 12358773

3772. transport of cytidine (cytosol to extracellular) (MAR05003)
   cytidine [cytosol] <-> cytidine [extracellular]
   Genes: Slc29a1 or Slc29a2
   Evidence: PMID 12838422, 12006583, 14747464, 16595656, 17187757, 17279066, 7479738

3773. transport of cytidine (cytosol to extracellular) (MAR05038)
   cytidine [extracellular] + Na+ [extracellular] -> cytidine [cytosol] + Na+ [cytosol]
   Genes: Slc28a1
   Evidence: PMID 12856181, 10772724

3774. transport of cytidine (cytosol to lysosome) (MAR07722)
   cytidine [cytosol] <-> cytidine [lysosome]
   Genes: Slc29a3

3775. transport of cytidine (cytosol to mitochondria) (MAR07723)
   cytidine [cytosol] <-> cytidine [mitochondria]
   Genes: Slc29a1

3776. transport of cytidine (cytosol to nucleus) (MAR08447)
   cytidine [cytosol] <-> cytidine [nucleus]

3777. Cytidine Transport in via Proton Symport, Reversible (MAR11397)
   cytidine [extracellular] + H+ [extracellular] <-> cytidine [cytosol] + H+ [cytosol]
   Genes: Slc28a3

3778. transport of cytidine (cytosol to extracellular) (MAR06361)
   cytidine [extracellular] + 2 Na+ [extracellular] -> cytidine [cytosol] + 2 Na+ [cytosol]
   Genes: Slc28a3
   Evidence: PMID 12856181

3779. transport of deoxyuridine (cytosol to extracellular) (MAR05008)
   deoxyuridine [cytosol] <-> deoxyuridine [extracellular]
   Genes: Slc29a1 or Slc29a2
   Evidence: PMID 12838422, 12006583, 14747464, 16595656, 17187757, 17279066, 7479738

3780. transport of deoxyuridine (cytosol to extracellular) (MAR06352)
   deoxyuridine [extracellular] + Na+ [extracellular] -> deoxyuridine [cytosol] + Na+ [cytosol]
   Genes: Slc28a2 or Slc28a1 or Slc28a3
   Evidence: PMID 12856181, 10772724

3781. transport of deoxyuridine (cytosol to nucleus) (MAR08868)
   deoxyuridine [cytosol] <-> deoxyuridine [nucleus]

3782. transport of deoxyuridine (cytosol to extracellular) (MAR06362)
   deoxyuridine [extracellular] + 2 Na+ [extracellular] -> deoxyuridine [cytosol] + 2 Na+ [cytosol]
   Genes: Slc28a3
   Evidence: PMID 12856181

3783. transport of spermine (cytosol to extracellular) (MAR05013)
   spermine [cytosol] <-> spermine [extracellular]
   Genes: Slc22a1
   Evidence: PMID 1526979

3784. Spermine Transport via Proton Antiport (MAR11317)
   H+ [cytosol] + spermine [extracellular] <-> H+ [extracellular] + spermine [cytosol]
   Evidence: PMID 21749716

3785. transport of spermine (cytosol to peroxisome) (MAR06928)
   spermine [cytosol] <-> spermine [peroxisome]
   Genes: Pxmp2
   Evidence: PMID 19352492
   Note: PXMP2 forms a non-selective pore in the peroxisomal membrane; Pxmp2-/- mice keep part of this permeability (PMID:19352492)

3786. transport of ascorbate (cytosol to extracellular) (MAR05021)
   ascorbate [extracellular] + Na+ [extracellular] -> ascorbate [cytosol] + Na+ [cytosol]
   Genes: Slc23a2 or Slc23a1
   Evidence: PMID 14977409

3787. transport of ascorbate (cytosol to extracellular) (MAR08618)
   ascorbate [cytosol] <-> ascorbate [extracellular]

3788. transport of ascorbate (cytosol to extracellular) (MAR06275)
   ascorbate [extracellular] + 2 Na+ [extracellular] -> ascorbate [cytosol] + 2 Na+ [cytosol]
   Genes: Slc23a2 or Slc23a1
   Evidence: PMID 12845532

3789. Transport of L-Ascorbate by Svct1 Or Svct2 Transporter (MAR06864)
   ascorbate [extracellular] + ATP [cytosol] + H2O [cytosol] + 2 Na+ [extracellular] -> ADP [cytosol] + ascorbate [cytosol] + H+ [cytosol] + 2 Na+ [cytosol] + Pi [cytosol]
   Genes: Slc23a2 or Slc23a1
   Evidence: PMID 18094143, 11396616, 17222174
   Note: https://doi.org/10.1258/000456306775141713 chapter 19, page 395-398

3790. transport of uridine (cytosol to extracellular) (MAR05035)
   uridine [cytosol] <-> uridine [extracellular]
   Genes: Slc29a1 or Slc29a2
   Evidence: PMID 12838422, 12006583, 14747464, 16595656, 17187757, 17279066, 7479738

3791. transport of uridine (cytosol to extracellular) (MAR06351)
   Na+ [extracellular] + uridine [extracellular] -> Na+ [cytosol] + uridine [cytosol]
   Genes: Slc28a2 or Slc28a1
   Evidence: PMID 12856181, 10772724

3792. transport of uridine (cytosol to lysosome) (MAR07718)
   uridine [cytosol] <-> uridine [lysosome]
   Genes: Slc29a3

3793. transport of uridine (cytosol to mitochondria) (MAR07719)
   uridine [cytosol] <-> uridine [mitochondria]
   Genes: Slc29a1

3794. transport of uridine (cytosol to nucleus) (MAR08862)
   uridine [cytosol] <-> uridine [nucleus]

3795. Uridine Transport in via Proton Symport Reversible (MAR11418)
   H+ [extracellular] + uridine [extracellular] <-> H+ [cytosol] + uridine [cytosol]
   Genes: Slc28a3

3796. transport of uridine (cytosol to extracellular) (MAR06358)
   2 Na+ [extracellular] + uridine [extracellular] -> 2 Na+ [cytosol] + uridine [cytosol]
   Genes: Slc28a3
   Evidence: PMID 12856181

3797. transport of deoxyadenosine (cytosol to extracellular) (MAR05039)
   deoxyadenosine [extracellular] + Na+ [extracellular] -> deoxyadenosine [cytosol] + Na+ [cytosol]
   Genes: Slc28a1
   Evidence: PMID 12856181, 10772724

3798. transport of deoxyadenosine (cytosol to extracellular) (MAR06367)
   deoxyadenosine [cytosol] <-> deoxyadenosine [extracellular]
   Genes: Slc29a1 or Slc29a2
   Evidence: PMID 12838422, 12006583, 14747464, 16595656, 17187757, 17279066, 7479738

3799. transport of deoxyadenosine (cytosol to extracellular) (MAR06363)
   deoxyadenosine [extracellular] + 2 Na+ [extracellular] -> deoxyadenosine [cytosol] + 2 Na+ [cytosol]
   Genes: Slc28a3
   Evidence: PMID 12856181

3800. transport of deoxycytidine (cytosol to extracellular) (MAR05040)
   deoxycytidine [extracellular] + Na+ [extracellular] -> deoxycytidine [cytosol] + Na+ [cytosol]
   Genes: Slc28a1
   Evidence: PMID 12856181, 10772724

3801. transport of deoxycytidine (cytosol to extracellular) (MAR06368)
   deoxycytidine [cytosol] <-> deoxycytidine [extracellular]
   Genes: Slc29a1 or Slc29a2
   Evidence: PMID 12838422, 12006583, 14747464, 16595656, 17187757, 17279066, 7479738

3802. transport of deoxycytidine (cytosol to extracellular) (MAR06364)
   deoxycytidine [extracellular] + 2 Na+ [extracellular] -> deoxycytidine [cytosol] + 2 Na+ [cytosol]
   Genes: Slc28a3
   Evidence: PMID 12856181

3803. transport of deoxycytidine (cytosol to mitochondria) (MAR08475)
   deoxycytidine [cytosol] <-> deoxycytidine [mitochondria]
   Genes: Slc29a1 or Slc29a2
   Evidence: PMID 12838422, 12006583, 14747464, 16595656, 17187757, 17279066, 7479738

3804. transport of deoxycytidine (cytosol to nucleus) (MAR08476)
   deoxycytidine [cytosol] <-> deoxycytidine [nucleus]

3805. transport of deoxyguanosine (cytosol to extracellular) (MAR05041)
   deoxyguanosine [extracellular] + Na+ [extracellular] -> deoxyguanosine [cytosol] + Na+ [cytosol]
   Genes: Slc28a2
   Evidence: PMID 12856181, 10772724

3806. transport of deoxyguanosine (cytosol to extracellular) (MAR06366)
   deoxyguanosine [cytosol] <-> deoxyguanosine [extracellular]
   Genes: Slc29a1 or Slc29a2
   Evidence: PMID 12838422, 12006583, 14747464, 16595656, 17187757, 17279066, 7479738

3807. transport of deoxyguanosine (cytosol to extracellular) (MAR06359)
   deoxyguanosine [extracellular] + 2 Na+ [extracellular] -> deoxyguanosine [cytosol] + 2 Na+ [cytosol]
   Genes: Slc28a3
   Evidence: PMID 12856181

3808. transport of Fe2+ (cytosol to mitochondria) (MAR05420)
   Fe2+ [cytosol] -> Fe2+ [mitochondria]
   Genes: Slc25a37 or Slc25a28

3809. transport of N-acetylneuraminate (cytosol to nucleus) (MAR05424)
   N-acetylneuraminate [cytosol] <-> N-acetylneuraminate [nucleus]

3810. transport of Fe2+ (cytosol to extracellular) (MAR05987)
   Fe2+ [extracellular] + H+ [extracellular] -> Fe2+ [cytosol] + H+ [cytosol]
   Genes: Slc11a1 or Slc11a2 or Slc40a1
   Evidence: PMID 14530970

3811. transport of Fe2+ (cytosol to extracellular) (MAR09197)
   Fe2+ [cytosol] -> Fe2+ [extracellular]
   Genes: Slc40a1

3812. transport of zinc (cytosol to extracellular) (MAR05989)
   H+ [extracellular] + zinc [extracellular] -> H+ [cytosol] + zinc [cytosol]
   Genes: Slc39a14 or Slc11a2 or Slc39a8 or Slc39a5 or Slc39a6 or Slc39a3 or Slc39a1 or Slc39a4 or Slc39a2 or Slc39a10
   Evidence: PMID 14530970

3813. transport of zinc (cytosol to extracellular) (MAR06370)
   zinc [cytosol] -> zinc [extracellular]
   Genes: Slc30a1
   Evidence: PMID 12748859

3814. transport of zinc (cytosol to Golgi apparatus) (MAR09199)
   zinc [cytosol] -> zinc [Golgi apparatus]
   Genes: Slc30a6 or Slc30a7

3815. transport of zinc (cytosol to endoplasmic reticulum) (MAR09200)
   zinc [cytosol] <-> zinc [endoplasmic reticulum]
   Genes: Slc39a7

3816. transport of thiamin (cytosol to extracellular) (MAR06059)
   H+ [extracellular] + thiamin [extracellular] -> H+ [cytosol] + thiamin [cytosol]
   Genes: Slc19a2 or Slc19a3
   Evidence: PMID 14770311

3817. Transport of Thiamine (MAR07592)
   ATP [cytosol] + H2O [cytosol] + thiamin [cytosol] -> ADP [cytosol] + H+ [cytosol] + Pi [cytosol] + thiamin [extracellular]
   Evidence: PMID 10964259, 8254515
   Note: https://doi.org/10.1258/000456306775141713 chapter 11, page 275

3818. Thiamine Transprot (Passive - Red Blood Cell) (MAR11320)
   thiamin [extracellular] <-> thiamin [cytosol]
   Evidence: PMID 21749716

3819. Thiamine Transport in via Proton Antiport (MAR11433)
   H+ [cytosol] + thiamin [extracellular] <-> H+ [extracellular] + thiamin [cytosol]
   Genes: Slc19a2 or Slc19a3

3820. transport of noradrenaline (cytosol to extracellular) (MAR06241)
   noradrenaline [cytosol] <-> noradrenaline [extracellular]
   Genes: Slc22a2 or Slc22a3 or Slc29a4 or Slc22a1
   Evidence: PMID 12883891

3821. transport of noradrenaline (cytosol to extracellular) (MAR06242)
   2 Na+ [extracellular] + noradrenaline [extracellular] -> 2 Na+ [cytosol] + noradrenaline [cytosol]
   Genes: Slc6a2 or Slc6a3

3822. transport of noradrenaline (cytosol to extracellular) (MAR07637)
   2 ATP [cytosol] + 2 H2O [cytosol] + 3 noradrenaline [cytosol] -> 2 ADP [cytosol] + 2 H+ [cytosol] + 3 noradrenaline [extracellular] + 2 Pi [cytosol]
   Genes: Slc18a1 or Slc18a2

3823. transport of noradrenaline (cytosol to extracellular) (MAR09615)
   Na+ [extracellular] + noradrenaline [extracellular] -> Na+ [cytosol] + noradrenaline [cytosol]
   Genes: Slc6a2 or Slc6a3

3824. transport of serotonin (cytosol to extracellular) (MAR06243)
   serotonin [cytosol] <-> serotonin [extracellular]
   Genes: Slc22a2 or Slc22a3 or Slc29a4 or Slc22a1
   Evidence: PMID 12883891

3825. transport of serotonin (cytosol to extracellular) (MAR06244)
   2 K+ [cytosol] + 2 Na+ [extracellular] + serotonin [extracellular] -> 2 K+ [extracellular] + 2 Na+ [cytosol] + serotonin [cytosol]
   Genes: Slc6a4

3826. Serotonin Transport by Ent4 (MAR09905)
   H+ [extracellular] + serotonin [extracellular] <-> H+ [cytosol] + serotonin [cytosol]
   Genes: Slc29a4

3827. transport of serotonin (cytosol to extracellular) (MAR09612)
   Na+ [extracellular] + serotonin [extracellular] -> Na+ [cytosol] + serotonin [cytosol]

3828. transport of LTD4 (cytosol to extracellular) (MAR06251)
   LTD4 [cytosol] <-> LTD4 [extracellular]
   Evidence: PMID 12883891, 12856180, 11023036, 1554704, 18021224, 4553030, 793184, 8725559, 8781017, 12739169

3829. transport of thromboxane B2 (cytosol to extracellular) (MAR06253)
   thromboxane B2 [cytosol] <-> thromboxane B2 [extracellular]
   Genes: Slc22a22
   Evidence: PMID 12883891, 12856180, 11023036, 1554704, 18021224, 4553030, 793184, 8725559, 8781017, 12739169

3830. transport of leukotriene A4 (cytosol to extracellular) (MAR06254)
   leukotriene A4 [cytosol] <-> leukotriene A4 [extracellular]
   Genes: Slc22a22
   Evidence: PMID 12883891, 12856180, 11023036, 1554704, 18021224, 4553030, 793184, 8725559, 8781017, 12739169

3831. transport of leukotriene B4 (cytosol to extracellular) (MAR06255)
   leukotriene B4 [cytosol] <-> leukotriene B4 [extracellular]
   Genes: Slc22a22
   Evidence: PMID 12883891, 12856180, 11023036, 1554704, 18021224, 4553030, 793184, 8725559, 8781017, 12739169

3832. transport of leukotriene F4 (cytosol to extracellular) (MAR06256)
   leukotriene F4 [cytosol] <-> leukotriene F4 [extracellular]
   Genes: Slc22a22
   Evidence: PMID 12883891, 12856180, 11023036, 1554704, 18021224, 4553030, 793184, 8725559, 8781017, 12739169

3833. transport of reverse triiodthyronine (cytosol to extracellular) (MAR06257)
   reverse triiodthyronine [cytosol] <-> reverse triiodthyronine [extracellular]
   Genes: Slco4a1 or Slco1b2 or Slco1c1
   Evidence: PMID 12883891, 12856180, 11023036, 1554704, 18021224, 4553030, 793184, 8725559, 8781017, 12739169

3834. transport of prostaglandin A1 (cytosol to extracellular) (MAR06259)
   prostaglandin A1 [cytosol] <-> prostaglandin A1 [extracellular]
   Genes: Slc22a22
   Evidence: PMID 12883891, 12856180, 11023036, 1554704, 18021224, 4553030, 793184, 8725559, 8781017, 12739169

3835. transport of prostaglandin B1 (cytosol to extracellular) (MAR06261)
   prostaglandin B1 [cytosol] <-> prostaglandin B1 [extracellular]
   Genes: Slc22a22
   Evidence: PMID 12883891, 12856180, 11023036, 1554704, 18021224, 4553030, 793184, 8725559, 8781017, 12739169

3836. transport of prostaglandin B2 (cytosol to extracellular) (MAR06262)
   prostaglandin B2 [cytosol] <-> prostaglandin B2 [extracellular]
   Genes: Slc22a22
   Evidence: PMID 12883891, 12856180, 11023036, 1554704, 18021224, 4553030, 793184, 8725559, 8781017, 12739169

3837. transport of prostaglandin C1 (cytosol to extracellular) (MAR06263)
   prostaglandin C1 [cytosol] <-> prostaglandin C1 [extracellular]
   Genes: Slc22a22
   Evidence: PMID 12883891, 12856180, 11023036, 1554704, 18021224, 4553030, 793184, 8725559, 8781017, 12739169

3838. transport of prostaglandin C2 (cytosol to extracellular) (MAR06264)
   prostaglandin C2 [cytosol] <-> prostaglandin C2 [extracellular]
   Genes: Slc22a22
   Evidence: PMID 12883891, 12856180, 11023036, 1554704, 18021224, 4553030, 793184, 8725559, 8781017, 12739169

3839. transport of prostaglandin D1 (cytosol to extracellular) (MAR06265)
   prostaglandin D1 [cytosol] <-> prostaglandin D1 [extracellular]
   Genes: Slc22a22
   Evidence: PMID 12883891, 12856180, 11023036, 1554704, 18021224, 4553030, 793184, 8725559, 8781017, 12739169

3840. transport of deoxyinosine (cytosol to extracellular) (MAR06354)
   deoxyinosine [extracellular] + Na+ [extracellular] -> deoxyinosine [cytosol] + Na+ [cytosol]
   Genes: Slc28a2 or Slc28a3
   Evidence: PMID 12856181, 10772724

3841. transport of deoxyinosine (cytosol to extracellular) (MAR06369)
   deoxyinosine [cytosol] -> deoxyinosine [extracellular]
   Genes: Slc29a1 or Slc29a2
   Evidence: PMID 12838422, 12006583, 14747464, 16595656, 17187757, 17279066, 7479738

3842. transport of deoxyinosine (cytosol to extracellular) (MAR06365)
   deoxyinosine [extracellular] + 2 Na+ [extracellular] -> deoxyinosine [cytosol] + 2 Na+ [cytosol]
   Genes: Slc28a3
   Evidence: PMID 12856181

3843. transport of sulfotaurolithocholate (cytosol to extracellular) (MAR06392)
   ATP [cytosol] + H2O [cytosol] + sulfotaurolithocholate [cytosol] -> ADP [cytosol] + H+ [cytosol] + Pi [cytosol] + sulfotaurolithocholate [extracellular]
   Genes: Abcc1
   Evidence: PMID 17404808

3844. transport of sulfotaurolithocholate (cytosol to extracellular) (MAR09621)
   Na+ [extracellular] + sulfotaurolithocholate [extracellular] -> Na+ [cytosol] + sulfotaurolithocholate [cytosol]
   Genes: Slc10a6

3845. Release of B12 by SIMPle Diffusion (MAR06873)
   cobamide-coenzyme [cytosol] -> cobamide-coenzyme [extracellular]
   Note: https://books.google.se/books/about/Advanced_Nutrition_and_Human_Metabolism.html?id=6CBrPX8oIX8C Sareen S. Gropper, Jack L. Smith, James L. Groff (2009) Advanced nutrition and human metabolism, Wadsworth cengage learning, 5th edition, page 359-360.

3846. Transport of Adenosylcobalamin into the Intestine (MAR06884)
   cobamide-coenzyme [extracellular] -> cobamide-coenzyme [cytosol]
   Genes: Cubn and Cblif and Amn
   Evidence: PMID 19832808
   Note: Janos Zempleni, Robert B. Rucker, Donald B. McCormick, John W. Suttie (2007) Handbook of vitamins, CRC press, chapter 13, page 418-422

3847. Transport of Glycylproline by the Apical Pept1 Amino Acid Transporters (MAR06913)
   H+ [extracellular] + Glycylproline [extracellular] -> H+ [cytosol] + Glycylproline [cytosol]
   Genes: Slc15a1
   Evidence: PMID 7858848, 14965252, 14977407, 10330047

3848. Transport of Glycylproline (MAR10486)
   Glycylproline [cytosol] <-> Glycylproline [extracellular]
   Evidence: PMID 24870542

3849. transport of nitrite (cytosol to extracellular) (MAR06991)
   nitrite [cytosol] <-> nitrite [extracellular]

3850. Nitrite Dioxide Transport, Assumed Diffusion (MAR12088)
   H+ [extracellular] + nitrite [extracellular] <-> H+ [cytosol] + nitrite [cytosol]

3851. Transport of Leucylleucine by the Apical Pept1 Amino Acid Transporters (MAR07150)
   H+ [extracellular] + Leucylleucine [extracellular] -> H+ [cytosol] + Leucylleucine [cytosol]
   Genes: Slc15a1
   Evidence: PMID 7858848, 14965252, 14977407, 10330047

3852. Transport of Leucylleucine, Reversible (MAR10485)
   Leucylleucine [cytosol] <-> Leucylleucine [extracellular]
   Evidence: PMID 24870542

3853. Transport of Prolylglycine by the Apical Pept1 Amino Acid Transporters (MAR07192)
   H+ [extracellular] + L-Prolinylglycine [extracellular] -> H+ [cytosol] + L-Prolinylglycine [cytosol]
   Genes: Slc15a1
   Evidence: PMID 7858848, 14965252, 14977407, 10330047

3854. Transport of Prolylglycine (MAR10487)
   L-Prolinylglycine [cytosol] <-> L-Prolinylglycine [extracellular]
   Evidence: PMID 24870542

3855. transport of N-acetylneuraminate (cytosol to lysosome) (MAR07196)
   H+ [cytosol] + N-acetylneuraminate [cytosol] <-> H+ [lysosome] + N-acetylneuraminate [lysosome]
   Genes: Slc17a5

3856. transport of histamine (cytosol to extracellular) (MAR07633)
   2 ATP [cytosol] + 2 H2O [cytosol] + 3 histamine [cytosol] -> 2 ADP [cytosol] + 2 H+ [cytosol] + 3 histamine [extracellular] + 2 Pi [cytosol]
   Genes: Slc18a1 or Slc18a2

3857. transport of D-aspartate (cytosol to extracellular) (MAR07639)
   D-aspartate [extracellular] + H+ [extracellular] + K+ [cytosol] + 3 Na+ [extracellular] -> D-aspartate [cytosol] + H+ [cytosol] + K+ [extracellular] + 3 Na+ [cytosol]
   Genes: Slc1a3 or Slc1a6 or Slc1a1 or Slc1a2 or Slc1a7

3858. transport of D-aspartate (cytosol to peroxisome) (MAR07640)
   D-aspartate [cytosol] <-> D-aspartate [peroxisome]
   Genes: Pxmp2
   Evidence: PMID 19352492
   Note: PXMP2 forms a non-selective pore in the peroxisomal membrane; Pxmp2-/- mice keep part of this permeability (PMID:19352492)

3859. D-Aspartate Transport, Extracellular (MAR07809)
   D-aspartate [cytosol] <-> D-aspartate [extracellular]
   Note: D-aspartate may exit by diffusion or require specific transporters.

3860. Transport of Vitamin K into Lymph (MAR07659)
   phylloquinone [cytosol] -> phylloquinone [extracellular]
   Evidence: PMID 18841274

3861. transport of phylloquinone (cytosol to extracellular) (MAR08923)
   ATP [cytosol] + H2O [cytosol] + phylloquinone [extracellular] -> ADP [cytosol] + H+ [cytosol] + phylloquinone [cytosol] + Pi [cytosol]

3862. transport of calcitriol (cytosol to nucleus) (MAR07750)
   calcitriol [cytosol] <-> calcitriol [nucleus]
   Evidence: PMID 16374421

3863. transport of LTD4 (cytosol to endoplasmic reticulum) (MAR08553)
   LTD4 [cytosol] <-> LTD4 [endoplasmic reticulum]

3864. transport of leukotriene A4 (cytosol to endoplasmic reticulum) (MAR08914)
   leukotriene A4 [cytosol] <-> leukotriene A4 [endoplasmic reticulum]

3865. transport of leukotriene B4 (cytosol to endoplasmic reticulum) (MAR08915)
   leukotriene B4 [cytosol] <-> leukotriene B4 [endoplasmic reticulum]

3866. transport of D-proline (cytosol to lysosome) (MAR08928)
   D-proline [cytosol] + H+ [cytosol] <-> D-proline [lysosome] + H+ [lysosome]
   Genes: Slc36a1

3867. transport of D-proline (cytosol to extracellular) (MAR08929)
   D-proline [extracellular] + H+ [extracellular] -> D-proline [cytosol] + H+ [cytosol]
   Genes: Slc36a1

3868. D-Proline Transport, Extracellular (MAR08988)
   D-proline [cytosol] <-> D-proline [extracellular]
   Note: added during gap-filling. Diffusion into the blood is assumed.

3869. transport of etiocholanolone (cytosol to endoplasmic reticulum) (MAR09177)
   etiocholanolone [cytosol] <-> etiocholanolone [endoplasmic reticulum]

3870. Transport of 3Alpha-Hydroxy-5Beta-Androstan-17-One, Endoplasmatic Reticulum (MAR11853)
   ATP [cytosol] + etiocholanolone [endoplasmic reticulum] + H2O [cytosol] -> ADP [cytosol] + etiocholanolone [cytosol] + H+ [cytosol] + Pi [cytosol]
   Evidence: PMID 15290871

3871. transport of etiocholanolone (cytosol to extracellular) (MAR09178)
   etiocholanolone [cytosol] <-> etiocholanolone [extracellular]

3872. Transport of 3Alpha-Hydroxy-5Beta-Androstan-17-One, Extracellular (MAR11759)
   ATP [cytosol] + etiocholanolone [cytosol] + H2O [cytosol] -> ADP [cytosol] + etiocholanolone [extracellular] + H+ [cytosol] + Pi [cytosol]
   Genes: Abcb1b
   Evidence: PMID 15290871

3873. transport of D-ornithine (cytosol to peroxisome) (MAR09179)
   D-ornithine [cytosol] <-> D-ornithine [peroxisome]
   Genes: Pxmp2
   Evidence: PMID 19352492
   Note: PXMP2 forms a non-selective pore in the peroxisomal membrane; Pxmp2-/- mice keep part of this permeability (PMID:19352492)

3874. Transport of Ornithine, Peroxisomal (MAR11843)
   D-ornithine [peroxisome] + H+ [cytosol] <-> D-ornithine [cytosol] + H+ [peroxisome]
   Evidence: PMID 12807890

3875. transport of D-ornithine (cytosol to extracellular) (MAR09180)
   D-ornithine [cytosol] <-> D-ornithine [extracellular]

3876. Transport of Ornithine, Extracellular Space (MAR11844)
   D-ornithine [cytosol] + H+ [extracellular] <-> D-ornithine [extracellular] + H+ [cytosol]
   Evidence: PMID 12807890

3877. transport of creatinine (cytosol to extracellular) (MAR09195)
   creatinine [cytosol] <-> creatinine [extracellular]
   Genes: Slc22a2

3878. transport of creatinine (cytosol to extracellular) (MAR09619)
   creatinine [extracellular] + H+ [extracellular] -> creatinine [cytosol] + H+ [cytosol]
   Genes: Slc47a1 or Slc47a2

3879. transport of guanidine (cytosol to extracellular) (MAR09581)
   guanidine [cytosol] <-> guanidine [extracellular]
   Genes: Slc22a3 or Slc22a1

3880. transport of guanidine (cytosol to extracellular) (MAR09582)
   guanidine [extracellular] + H+ [extracellular] -> guanidine [cytosol] + H+ [cytosol]
   Genes: Slc47a1 or Slc47a2

3881. transport of metformin (cytosol to extracellular) (MAR09583)
   metformin [cytosol] <-> metformin [extracellular]
   Genes: Slc22a2 or Slc22a1

3882. transport of metformin (cytosol to extracellular) (MAR09584)
   H+ [extracellular] + metformin [extracellular] -> H+ [cytosol] + metformin [cytosol]
   Genes: Slc47a1 or Slc47a2

3883. Vitamin Transport by ABCa4 (MAR09903)
   ATP [cytosol] + H2O [cytosol] + retinal [extracellular] -> ADP [cytosol] + H+ [cytosol] + Pi [cytosol] + retinal [cytosol]
   Genes: Abca4

3884. Transport of Retinal (MAR10483)
   retinal [cytosol] <-> retinal [extracellular]
   Evidence: PMID 24870542

3885. Transport of 6Z,9Z-Octadecadienoylcarnitine (MAR09914)
   (6Z,9Z)-octadecadienoylcarnitine [cytosol] + Na+ [cytosol] -> (6Z,9Z)-octadecadienoylcarnitine [extracellular] + Na+ [extracellular]
   Genes: Slc22a5

3886. Transport of 6Z,9Z-Octadecadienoylcarnitine (MAR11272)
   (6Z,9Z)-octadecadienoylcarnitine [extracellular] <-> (6Z,9Z)-octadecadienoylcarnitine [cytosol]

3887. Transport of L-Oleoylcarnitine (MAR09915)
   Na+ [cytosol] + octadecenoylcarnitine(5) [cytosol] -> Na+ [extracellular] + octadecenoylcarnitine(5) [extracellular]
   Genes: Slc22a5

3888. Transport of L-Oleoylcarnitine (MAR11274)
   octadecenoylcarnitine(5) [extracellular] <-> octadecenoylcarnitine(5) [cytosol]

3889. Transport of O-Octadecanoyl-R-Carnitine (MAR09916)
   Na+ [cytosol] + stearoylcarnitine [cytosol] -> Na+ [extracellular] + stearoylcarnitine [extracellular]
   Genes: Slc22a5

3890. Transport of O-Octadecanoyl-R-Carnitine (MAR11277)
   stearoylcarnitine [extracellular] <-> stearoylcarnitine [cytosol]

3891. Transport of Palmitoleoyl-Carnitine (MAR09918)
   Na+ [cytosol] + palmitoleoyl-carnitine [cytosol] -> Na+ [extracellular] + palmitoleoyl-carnitine [extracellular]
   Genes: Slc22a5

3892. Transport of Palmitoleoyl-Carnitine (MAR11270)
   palmitoleoyl-carnitine [extracellular] <-> palmitoleoyl-carnitine [cytosol]

3893. Transport of Tetradecanoyl Carnitine, Sodium Symport (MAR09961), EC 3.1.1.4
   Na+ [cytosol] + tetradecenoylcarnitine(5) [cytosol] <-> Na+ [extracellular] + tetradecenoylcarnitine(5) [extracellular]

3894. Transport of Tetradecanoyl Carnitine (MAR11280)
   tetradecenoylcarnitine(5) [extracellular] <-> tetradecenoylcarnitine(5) [cytosol]
   Evidence: PMID 19720082